A KEGG organism pathway
Organism: Microcella alkaliphila (Prokaryotes > Bacteria > Actinomycetota > Microcella)
Genes are placed on KEGG's reference pathway by orthology. The organism may not use every step.

Reactions
Dolichyl phosphate D-mannose + [Protein]-L-serine => (Man)1 (Ser/Thr)1. Dolichyl phosphate D-mannose + [Protein]-L-serine <=> Dolichyl phosphate + G13027 (R07620, EC 2.4.1.109). Catalysed by dolichyl-phosphate-mannose-protein mannosyltransferase: MalAC0309_0768.

Compounds on the reference map, across all species
CTP; CDP-ribitol; D-Ribitol 5-phosphate; [Protein]-L-serine; Dolichyl phosphate D-mannose; (GlcNAc)1 (Man)1 (Ser/Thr)1; (Man)1 (Ser/Thr)1; (GlcNAc)2 (Man)1 (Ser/Thr)1; (Gal)1 (GlcA)1 (GlcNAc)1 (Man)1 (Ser/Thr)1; (Gal)2 (GlcA)1 (GlcNAc)2 (Man)1 (Ser/Thr)1; O-Mannose core M1; (Gal)1 (GlcNAc)1 (Man)1 (Neu5Ac)1 (Ser/Thr)1; O-Mannose core M2; (GlcNAc)1 (Man)1 (Ser/Thr)1; (Gal)1 (GlcA)1 (GlcNAc)1 (Man)1 (S)1 (Ser/Thr)1; (Gal)2 (GlcA)1 (GlcNAc)2 (Man)1 (S)1 (Ser/Thr)1; (Gal)2 (GlcNAc)2 (Man)1 (Neu5Ac)2 (Ser/Thr)1; O-mannose core M3; Phospho-core M3; (GalNAc)1 (GlcNAc)1 (Man)1 (Rib-ol)1 (P)2 (Ser/Thr)1; (GalNAc)1 (GlcNAc)1 (Man)1 (Rib-ol)2 (P)3 (Ser/Thr)1; (GalNAc)1 (GlcNAc)1 (Man)1 (Rib-ol)2 (Xyl)1 (P)3 (Ser/Thr)1; (GalNAc)1 (GlcA)1 (GlcNAc)1 (Man)1 (Rib-ol)2 (Xyl)1 (P)3 (Ser/Thr)1; (GalNAc)1 (GlcA)1 (GlcNAc)1 (Man)1 (Rib-ol)2 (Xyl)2 (P)3 (Ser/Thr)1; (GalNAc)1 (GlcA)2 (GlcNAc)1 (Man)1 (Rib-ol)2 (Xyl)2 (P)3 (Ser/Thr)1; (GalNAc)1 (GlcA)2 (GlcNAc)1 (Man)1 (Rib-ol)2 (Xyl)2 (*)1 (P)3 (Ser/Thr)1; (Gal)1 (GlcNAc)1 (LFuc)1 (Man)1 (Ser/Thr)1

Name of this pathway: Mannose type O-glycan biosynthesis - Microcella alkaliphila
KEGG pathway malk00515
Class: Metabolism > Glycan biosynthesis and metabolism

Biosynthesis of mammalian O-mannosyl glycans is initiated by the transfer of mannose from mannose-P-Dol to serine or threonine residue, followed by extensions with N-acetylglucosamine (GlcNAc) and galactose (Gal) to generate core M1, M2 and M3 glycans. Core M1 and M2 glycans can then be further attached by fucose residues, sialic acid terminals and sulfatded glucuroinc acid terminals. Core M3 glycan is involved in the synthesis of alpha-dystroglycan, a heavily glycosylated protein found in muscle and brain tissues. Core M3 glycan contains a tandem repeat of ribitol 5-phosphate (Rbo5P) and -alpha3-GlcA-beta3-Xyl- repeating structures. Defects of genes encoding core glycans and modified core M3 glycans are associated with various congenital diseases, such as muscular dystrophies caused by reduced O-mannosylation of alpha-dystroglycan in skeletal muscles.
